# External stimuli response > pathogen > effector-triggered immunity (ETI) network > TNL-mediated effector-triggered immunity > effector receptor (NLR)

Organism: Beta vulgaris
Source: MapMan bin assignment (PLAZA 5.0)

Genes assigned to this bin (1):
- EL10Ac6g13736

Identifier: 26.9.2.1.1
Parent bin: External stimuli response > pathogen > effector-triggered immunity (ETI) network > TNL-mediated effector-triggered immunity
